RNA processing > organelle machinery > post-transcriptional gene expression regulation > mitochondrial transcript stability factor (MTSF1)
Triticum dicoccoides, MapMan bin assignment (PLAZA 5.0)

Identifier: 16.11.5.7
Parent bin: RNA processing > organelle machinery > post-transcriptional gene expression regulation

Genes assigned to this bin (2):
- LOC119364714 (pentatricopeptide repeat-containing protein At1g06710, mitochondrial-like)
- TRIDC2AG050190
